Organism: Eucalyptus grandis
Source: MapMan bin assignment (PLAZA 5.0)

Genes assigned to this bin (1):
- LOC104453104 (FAD-linked sulfhydryl oxidase ERV1)

MapMan bin: Protein modification > cysteine disulfide formation > mitochondrion > sulfhydryl oxidase (ERV1)
Identifier: 18.12.3.1
Parent bin: Protein modification > cysteine disulfide formation > mitochondrion
